Pyruvate fermentation to lactate in Salipiger bermudensis HTCC2601

Class: Fermentation. Proteins placed by automatic annotation (unreviewed entries).

Sub-pathway: (S)-lactate from pyruvate
Step 1 of 1: L-lactate dehydrogenase (EC 1.1.1.27). Genes: ldh (R2601_10394, Q0FLW6)
  (S)-lactate + NAD(+) = pyruvate + NADH + H(+) [RHEA:23444]
